MapMan bin: Protein biosynthesis > ribosome biogenesis > rRNA biosynthesis > rRNA transcription > rDNA transcriptional regulator (MAS2)
Species: Ananas comosus
Database: MapMan bin assignment (PLAZA 5.0)
Identifier: 17.1.1.1.3
Parent bin: Protein biosynthesis > ribosome biogenesis > rRNA biosynthesis > rRNA transcription

Genes assigned to this bin (2):
- LOC109704311 (NF-kappa-B-activating protein-like)
- LOC109705590 (NF-kappa-B-activating protein-like)
